Thyroid hormone signaling pathway - Balaenoptera musculus (blue whale)
KEGG pathway bmus04919
Organism: Balaenoptera musculus (blue whale) (Eukaryotes > Animals > Mammals > Artiodactyla)
Projected from a reference pathway through KEGG orthologs, so not all of it need apply to this organism.
Class: Organismal Systems > Endocrine system

The thyroid hormones (THs) are important regulators of growth, development and metabolism. The action of TH is mainly mediated by T3 (3,5,3'-triiodo-L-thyronine). Thyroid hormones, L-thyroxine (T4) and T3 enter the cell through transporter proteins. Although the major form of TH in the blood is T4, it is converted to the more active hormone T3 within cells. T3 binds to nuclear thyroid hormone receptors (TRs), which functions as a ligand-dependent transcription factor and controls the expression of target genes (genomic action). Nongenomic mechanisms of action is initiated at the integrin receptor. The plasma membrane alpha(v)beta(3)-integrin has distinct binding sites for T3 and T4. One binding site binds only T3 and activates the phosphatidylinositol 3-kinase (PI3K) pathway. The other binding site binds both T3 and T4 and activates the ERK1/2 MAP kinase pathway.

Interactions and regulation (reference wiring, genes placed by orthology)
* Triiodothyronine activates the complex of ITGB3 + ITGAV.
* The complex of ITGB3 + ITGAV indirectly activates PLCB4 group (PLCB4, PLCB1, PLCB2, PLCB3, PLCD3, PLCD4, PLCD1, PLCE1, PLCG1, PLCG2, PLCZ1) and HRAS group (HRAS, KRAS, NRAS, 118892044 [HRAS]).
* HRAS group activates RAF1.
* RAF1 activates MAP2K1/MAP2K2 by phosphorylation.
* MAP2K1/MAP2K2 activates MAPK3/MAPK1 by phosphorylation.
* MAPK3/MAPK1 activates STAT1, TP53, ESR1 and THRB by phosphorylation.
* MAPK3/MAPK1 activates ATP1A3 group (ATP1A3, ATP1A2, ATP1A1, ATP1B2, ATP1B4, ATP1B1, ATP1B3, FXYD2, 118891264 [ATP1A], 118899485 [ATP1B]).
* PLCB4 group activates D-myo-Inositol 1,4,5-trisphosphate and Diacylglycerol.
* Diacylglycerol activates PRKCA/PRKCB/PRKCG.
* PRKCA/PRKCB/PRKCG indirectly activates MAPK3/MAPK1.
* PRKCA/PRKCB/PRKCG activates SLC9A1 by phosphorylation.
* 3',5'-Cyclic AMP activates PRKACA/PRKACB.
* PRKACA/PRKACB activates MAP2K1/MAP2K2.
* The complex of NCOR1 + SIN3A + HDAC1/HDAC2/HDAC3 binds the complex of THRA/THRB + RXRA/RXRB/RXRG.
* Triiodothyronine binds THRA/THRB.
* Thyroxine activates the complex of ITGB3 + ITGAV.
* Calcium cation activates PRKCA/PRKCB/PRKCG.
* The complex of KAT2A/KAT2B + NCOA1/NCOA2/NCOA3 + CREBBP/EP300 binds the complex of THRA/THRB + RXRA/RXRB/RXRG.
* The complex of MED4 group (MED4, MED12, MED12L, MED13, MED13L, MED14, MED16, MED17, MED24, MED27, MED30) + MED1 + MED4 group binds the complex of THRA/THRB + RXRA/RXRB/RXRG.
* Triiodothyronine activates the complex of ITGB3 + ITGAV.
* The complex of ITGB3 + ITGAV activates SRC.
* SRC activates PIK3CD group (PIK3CD, PIK3CA, PIK3CB, PIK3R1, PIK3R2, 118901944 [PIK3R1_2_3]) by phosphorylation.
* PIK3CD group indirectly activates ATP1A3 group.
* PIK3CD group activates Phosphatidylinositol-3,4,5-trisphosphate.
* PIK3CD group activates THRA.
* PIK3CD group indirectly induces expression of RCAN2 and HIF1A.
* Phosphatidylinositol-3,4,5-trisphosphate activates AKT2/AKT1/AKT3.
* AKT2/AKT1/AKT3 activates MDM2, TBC1D4 and PFKFB2 by phosphorylation.
* AKT2/AKT1/AKT3 inhibits GSK3B, TSC2, BAD, FOXO1 and CASP9 by phosphorylation.
* TSC2 inhibits RHEB.
* RHEB activates MTOR.
* GSK3B inhibits CTNNB1 by phosphorylation.
* MDM2 inhibits TP53.
* HIF1A induces expression of SLC2A1 and PFKP/PFKL/PFKM.
* THRB induces expression of CCND1, GATA4, RCAN1, HIF1A, MYC, MYH6/118890932 [MYH6_7], ATP2A1/ATP2A3/ATP2A2, PLN, WNT4 and CTNNB1.
* Triiodothyronine binds THRB and THRA.
* THRB activates PIK3CD group.
* PDPK1 activates AKT2/AKT1/AKT3.
* THRA induces expression of MYH6/118890932 [MYH6_7], ATP2A1/ATP2A3/ATP2A2, PLN, WNT4, CTNNB1, NOTCH1 group (NOTCH1, NOTCH2, NOTCH3, NOTCH4) and BMP4.
* Thyroxine binds THRA.
* THRA activates ACTB/ACTG1.

Genes
* WNT4 (118895516): protein Wnt-4 isoform X1 [K00408]
* PFKP (118889002): ATP-dependent 6-phosphofructokinase, platelet type [K00850; EC 2.7.1.11]
* PFKL (118894644): ATP-dependent 6-phosphofructokinase, liver type isoform X1 [K00850; EC 2.7.1.11]
* PFKM (118901792): ATP-dependent 6-phosphofructokinase, muscle type [K00850; EC 2.7.1.11]
* PIK3CD (118892181): phosphatidylinositol 4,5-bisphosphate 3-kinase catalytic subunit delta isoform isoform X1 [K00922; EC 2.7.1.153]
* PIK3CA (118894592): LOW QUALITY PROTEIN: phosphatidylinositol 4,5-bisphosphate 3-kinase catalytic subunit alpha isoform [K00922; EC 2.7.1.153]
* PIK3CB (118894671): phosphatidylinositol 4,5-bisphosphate 3-kinase catalytic subunit beta isoform isoform X1 [K00922; EC 2.7.1.153]
* PLCG1 (118881019): 1-phosphatidylinositol 4,5-bisphosphate phosphodiesterase gamma-1 isoform X1 [K01116; EC 3.1.4.11]
* FXYD2 (118899298): sodium/potassium-transporting ATPase subunit gamma isoform X1 [K01538]
* ATP1A3 (118885866): sodium/potassium-transporting ATPase subunit alpha-3 isoform X1 [K01539; EC 7.2.2.13]
* 118891264: sodium/potassium-transporting ATPase subunit alpha-4 [K01539; EC 7.2.2.13]
* ATP1A2 (118891267): sodium/potassium-transporting ATPase subunit alpha-2 isoform X1 [K01539; EC 7.2.2.13]
* ATP1A1 (118892615): sodium/potassium-transporting ATPase subunit alpha-1 [K01539; EC 7.2.2.13]
* ATP1B2 (118886639): sodium/potassium-transporting ATPase subunit beta-2 [K01540]
* ATP1B4 (118888893): protein ATP1B4 isoform X1 [K01540]
* ATP1B1 (118892873): sodium/potassium-transporting ATPase subunit beta-1 [K01540]
* ATP1B3 (118894625): sodium/potassium-transporting ATPase subunit beta-3 [K01540]
* 118899485: sodium/potassium-transporting ATPase subunit beta-3-like [K01540]
* DIO1 (118886745): type I iodothyronine deiodinase [K01562; EC 1.21.99.4]
* CTNNB1 (118903019): catenin beta-1 isoform X1 [K02105]
* BAD (118899830): bcl2-associated agonist of cell death [K02158]
* NOTCH1 (118896693): Notch 1 [K02599]
* PIK3R1 (118891709): phosphatidylinositol 3-kinase regulatory subunit alpha isoform X1 [K02649]
* PIK3R2 (118892996): phosphatidylinositol 3-kinase regulatory subunit beta isoform X1 [K02649]
* 118901944: phosphatidylinositol 3-kinase regulatory subunit gamma [K02649]
* PRKCA (118886504): protein kinase C alpha type isoform X1 [K02677; EC 2.7.11.13]
* 118892044: GTPase HRas-like [K02833]
* HRAS (118899209): GTPase HRas isoform X1 [K02833]
* GSK3B (118894954): glycogen synthase kinase-3 beta isoform X1 [K03083; EC 2.7.11.26]
* PRKACA (118892306): cAMP-dependent protein kinase catalytic subunit alpha [K04345; EC 2.7.11.11]
* PRKACB (118903730): cAMP-dependent protein kinase catalytic subunit beta isoform X1 [K04345; EC 2.7.11.11]
* RAF1 (118904127): RAF proto-oncogene serine/threonine-protein kinase isoform X1 [K04366; EC 2.7.11.1]
* MAP2K1 (118891063): dual specificity mitogen-activated protein kinase kinase 1 [K04368; EC 2.7.12.2]
* MAP2K2 (118892655): dual specificity mitogen-activated protein kinase kinase 2 isoform X1 [K04369; EC 2.7.12.2]
* MAPK3 (118880663): mitogen-activated protein kinase 3 isoform X1 [K04371; EC 2.7.11.24]
* MAPK1 (118906690): mitogen-activated protein kinase 1 [K04371; EC 2.7.11.24]
* MYC (118883580): myc proto-oncogene protein isoform X1 [K04377]
* CASP9 (118881129): caspase-9 isoform X1 [K04399; EC 3.4.22.62]
* TP53 (118886638): cellular tumor antigen p53 [K04451]
* AKT2 (118884787): RAC-beta serine/threonine-protein kinase isoform X1 [K04456; EC 2.7.11.1]
* AKT1 (118890216): RAC-alpha serine/threonine-protein kinase isoform X1 [K04456; EC 2.7.11.1]
* AKT3 (118900614): RAC-gamma serine/threonine-protein kinase isoform X1 [K04456; EC 2.7.11.1]
* CREBBP (118880655): LOW QUALITY PROTEIN: CREB-binding protein [K04498; EC 2.3.1.48]
* EP300 (118901698): histone acetyltransferase p300 isoform X1 [K04498; EC 2.3.1.48]
* CCND1 (118898958): G1/S-specific cyclin-D1 [K04503]
* NCOR1 (118886152): nuclear receptor co-repressor 1 [K04650]
* BMP4 (118891260): LOW QUALITY PROTEIN: bone morphogenetic protein 4 [K04662]
* THRA (118887116): thyroid hormone receptor alpha [K05547]
* ACTB (118881303): actin, cytoplasmic 1 [K05692]
* ACTG1 (118886268): actin, cytoplasmic 2 [K05692]
* SRC (118881157): proto-oncogene tyrosine-protein kinase Src isoform X1 [K05704; EC 2.7.10.2]
* SLC9A1 (118884016): sodium/hydrogen exchanger 1 isoform X1 [K05742]
* PLN (118904968): phospholamban [K05852]
* ATP2A1 (118881497): sarcoplasmic/endoplasmic reticulum calcium ATPase 1 isoform X1 [K05853; EC 7.2.2.10]
* ATP2A3 (118887455): sarcoplasmic/endoplasmic reticulum calcium ATPase 3 isoform X1 [K05853; EC 7.2.2.10]
* ATP2A2 (118906808): sarcoplasmic/endoplasmic reticulum calcium ATPase 2 isoform X1 [K05853; EC 7.2.2.10]
* PLCD3 (118887432): 1-phosphatidylinositol 4,5-bisphosphate phosphodiesterase delta-3 isoform X1 [K05857; EC 3.1.4.11]
* PLCD4 (118897697): 1-phosphatidylinositol 4,5-bisphosphate phosphodiesterase delta-4 isoform X1 [K05857; EC 3.1.4.11]
* PLCD1 (118903028): 1-phosphatidylinositol 4,5-bisphosphate phosphodiesterase delta-1 isoform X1 [K05857; EC 3.1.4.11]
* PLCB4 (118881432): LOW QUALITY PROTEIN: 1-phosphatidylinositol 4,5-bisphosphate phosphodiesterase beta-4 [K05858; EC 3.1.4.11]
* PLCB1 (118881571): 1-phosphatidylinositol 4,5-bisphosphate phosphodiesterase beta-1 isoform X1 [K05858; EC 3.1.4.11]
* PLCB2 (118889857): LOW QUALITY PROTEIN: 1-phosphatidylinositol 4,5-bisphosphate phosphodiesterase beta-2 [K05858; EC 3.1.4.11]
* PLCB3 (118899866): 1-phosphatidylinositol 4,5-bisphosphate phosphodiesterase beta-3 [K05858; EC 3.1.4.11]
* PLCG2 (118885802): LOW QUALITY PROTEIN: 1-phosphatidylinositol 4,5-bisphosphate phosphodiesterase gamma-2 [K05859; EC 3.1.4.11]
* PLCE1 (118882390): LOW QUALITY PROTEIN: 1-phosphatidylinositol 4,5-bisphosphate phosphodiesterase epsilon-1 [K05860; EC 3.1.4.11]
* PLCZ1 (118902037): 1-phosphatidylinositol 4,5-bisphosphate phosphodiesterase zeta-1 [K05861; EC 3.1.4.11]
* KAT2A (118887426): histone acetyltransferase KAT2A isoform X1 [K06062; EC 2.3.1.48]
* KAT2B (118894274): histone acetyltransferase KAT2B isoform X1 [K06062; EC 2.3.1.48]
* HDAC1 (118882367): histone deacetylase 1 isoform X1 [K06067; EC 3.5.1.98]
* HDAC2 (118905354): histone deacetylase 2 isoform X1 [K06067; EC 3.5.1.98]
* PDPK1 (118880851): LOW QUALITY PROTEIN: 3-phosphoinositide-dependent protein kinase 1 [K06276; EC 2.7.11.1]
* ITGAV (118898185): integrin alpha-V isoform X1 [K06487]
* ITGB3 (118886865): integrin beta-3 [K06493]
* MDM2 (118901737): E3 ubiquitin-protein ligase Mdm2 isoform X1 [K06643; EC 2.3.2.27]
* FOXO1 (118884195): forkhead box protein O1 [K07201]
* MTOR (118889583): LOW QUALITY PROTEIN: serine/threonine-protein kinase mTOR [K07203; EC 2.7.11.1]
* TSC2 (118880802): tuberin isoform X1 [K07207]
* RHEB (118900608): GTP-binding protein Rheb [K07208]
* SLC2A1 (118902459): solute carrier family 2, facilitated glucose transporter member 1 [K07299]
* DIO3 (118890735): thyroxine 5-deiodinase [K07754; EC 1.21.99.3]
* KRAS (118901791): GTPase KRas isoform X1 [K07827]
* NRAS (118893681): GTPase NRas [K07828]
* SLC16A10 (118905076): MFS transporter, MCT family, solute carrier family 16 (monocarboxylic acid transporters), member 10 [K08187]
* SLC16A2 (118889141): MFS transporter, MCT family, solute carrier family 16 (monocarboxylic acid transporters), member 2 [K08231]
* HIF1A (118890944): hypoxia-inducible factor 1 alpha [K08268]
* THRB (118894091): thyroid hormone receptor beta isoform X1 [K08362]
* RXRA (118896730): retinoic acid receptor RXR-alpha isoform X1 [K08524]
* RXRB (118903615): retinoic acid receptor RXR-beta isoform X1 [K08525]
* RXRG (118885949): retinoic acid receptor RXR-gamma isoform X1 [K08526]
* ESR1 (118905365): estrogen receptor alpha [K08550]
* SLCO1C1 (118902235): solute carrier organic anion transporter family, member 1C [K08747]
* NCOA1 (118905903): LOW QUALITY PROTEIN: nuclear receptor coactivator 1 [K09101; EC 2.3.1.48]
* GATA4 (118897500): GATA-binding protein 4 [K09183]
* STAT1 (118898022): signal transducer and activator of transcription 1-alpha/beta [K11220]
* NCOA2 (118883294): nuclear receptor coactivator 2 [K11255]
* NCOA3 (118881062): nuclear receptor coactivator 3 isoform X1 [K11256; EC 2.3.1.48]
* HDAC3 (118892099): histone deacetylase 3 [K11404; EC 3.5.1.98]
* SIN3A (118889727): paired amphipathic helix protein Sin3a isoform X1 [K11644]
* MED17 (118899668): mediator of RNA polymerase II transcription subunit 17 [K15133]
* MED30 (118883651): mediator of RNA polymerase II transcription subunit 30 [K15143]
* MED1 (118886580): mediator of RNA polymerase II transcription subunit 1 [K15144]
* MED4 (118884255): mediator of RNA polymerase II transcription subunit 4 [K15146]
* MED14 (118888536): mediator of RNA polymerase II transcription subunit 14 [K15156]
* MED16 (118892690): mediator of RNA polymerase II transcription subunit 16 [K15159]
* MED12 (118888844): mediator of RNA polymerase II transcription subunit 12 [K15162]
* MED12L (118894635): mediator of RNA polymerase II transcription subunit 12 [K15162]
* MED13 (118886075): mediator of RNA polymerase II transcription subunit 13 [K15164]
* MED13L (118906770): mediator of RNA polymerase II transcription subunit 13 [K15164]
* MED24 (118887113): mediator of RNA polymerase II transcription subunit 24 [K15167]
* MED27 (118897457): mediator of RNA polymerase II transcription subunit 27 [K15170]
* 118890932: myosin heavy chain 6/7 [K17751]
* MYH6 (118890941): myosin heavy chain 6/7 [K17751]
* RCAN1 (118894088): calcipressin-1 [K17901]
* TBC1D4 (118884082): TBC1 domain family member 4 [K17902]
* RCAN2 (118904163): calcipressin-2 [K17903]
* DIO2 (118891068): type II iodothyronine deiodinase isoform X1 [K17904; EC 1.21.99.4]
* PFKFB2 (118882522): 6-phosphofructo-2-kinase/fructose-2, 6-bisphosphatase 2 isoform X1 [K19029; EC 2.7.1.105, 3.1.3.46]
* PRKCB (118881786): protein kinase C beta type isoform X1 [K19662; EC 2.7.11.13]
* PRKCG (118884764): protein kinase C gamma type [K19663; EC 2.7.11.13]
* NOTCH2 (118892166): Notch 2 [K20994]
* NOTCH3 (118891888): Notch 3 [K20995]
* NOTCH4 (118903537): Notch 4 [K20996]
